One subsystem of EMBL GEMs Legionella fairfieldensis ATCC 49588, a genome-scale metabolic model of Legionella fairfieldensis ATCC 49588: 12 reactions and 15 genes.
The model file names no subsystems; reactions are grouped by the subsystem or pathway that their identifiers have in BiGG, VMH, KEGG or MetaCyc, so a group may be only a fragment of its pathway.

- CoA + S Succinyldihydrolipoamide → Succinyl-CoA + Dihydrolipoamide in the cytosol. Oxoglutarate dehydrogenase (dihydrolipoamide S-succinyltransferase) (EC 2.3.1.61), encoded by WP_028388216.1.
- ATP + CoA + Succinate ⇌ ADP + Phosphate + Succinyl-CoA in the cytosol. Succinyl-CoA synthetase (ADP-forming) (EC 6.2.1.5), encoded by WP_028388214.1 and WP_028388215.1.
- 2-Demethylmenaquinol 8 + Fumarate → 2-Demethylmenaquinone 8 + Succinate in the cytosol. Fumarate reductase (EC 1.3.99.1), no gene assigned.
- Fumarate + H2O ⇌ L-Malate in the cytosol. Fumarase (EC 4.2.1.2), encoded by WP_028388983.1.
- L-Malate + NAD+ ⇌ H+ + NADH + Oxaloacetate in the cytosol. Malate dehydrogenase (EC 1.1.1.37), encoded by WP_028388622.1.
- Acetyl-CoA + H2O + Oxaloacetate → Citrate + CoA + H+ in the cytosol. Citrate synthase (EC 2.3.3.3), encoded by WP_028387616.1.
- Citrate ⇌ Isocitrate in the cytosol. Aconitase (EC 4.2.1.3), encoded by WP_028387662.1.
- Cis-Aconitate + H2O ⇌ Isocitrate in the cytosol. Aconitase (half-reaction B, Isocitrate hydro-lyase) (EC 4.2.1.3), encoded by WP_028387662.1 or WP_028387891.1.
- Isocitrate + NADP+ ⇌ 2-Oxoglutarate + CO2 + NADPH in the cytosol. Isocitrate dehydrogenase (NADP) (EC 1.1.1.42), encoded by WP_028389072.1.
- 2-Oxoglutarate + CoA + NAD+ → CO2 + NADH + Succinyl-CoA in the cytosol. 2-Oxogluterate dehydrogenase (EC 2.3.1.61), encoded by WP_028387627.1 and WP_028388216.1 and WP_028388217.1.
- Citrate ⇌ Cis-Aconitate + H2O in the cytosol. Aconitase (half-reaction A, Citrate hydro-lyase) (EC 4.2.1.3), encoded by WP_028387662.1 or WP_028387891.1.
- FADH2 + Fumarate → FAD + Succinate in the cytosol. Succinate dehydrogenase (EC 1.3.5.1), encoded by WP_028388218.1 and WP_028388219.1 and WP_028388220.1 and WP_028388221.1.

Subsystem: Citric Acid Cycle